One subsystem of Aeromonas_bestiarum_S12_bc12_testmultiplegenomes (TheMEMOLab/SalmonMicrobialGenomeAtlas_SMGA), a genome-scale metabolic model of Aeromonas bestiarum: 33 reactions and 28 genes.

- N-Acetyl-D-glucosamine(anhydrous)N-Acetylmuramyl-tripeptide + H2O → L-alanine-D-glutamate-meso-2,6-diaminoheptanedioate + N-Acetyl-D-glucosamine(anhydrous)N-Acetylmuramic acid in the cytosol. N-Acetyl-D-glucosamine(anhydrous)N-Acetylmuramyl-tripeptide amidase, encoded by (Aeromonas_bestiarum_S12_bc12__testmultiplegenomes.RAST.CDS.3648 or Aeromonas_bestiarum_S12_bc12__testmultiplegenomes.RAST.CDS.388) or (Aeromonas_bestiarum_S12_bc12__testmultiplegenomes.RAST.CDS.3648 or Aeromonas_bestiarum_S12_bc12__testmultiplegenomes.RAST.CDS.3540).
- applipoprotein + phosphatidylethanolamine (dihexadecanoyl, n-C16:0) ⇌ 2-Acyl-sn-glycero-3-phosphoethanolamine (n-C16:0) + H+ + Lipoprotein in the cytosol. apolipoprotein N-acyltransferase (phosphatidylethanolamine, periplasm), encoded by Aeromonas_bestiarum_S12_bc12__testmultiplegenomes.RAST.CDS.1013.
- applipoprotein + Phosphatidylglycerol (dihexadecanoyl, n-C16:0) ⇌ 2-Acyl-sn-glycero-3-phosphoglycerol (n-C16:0) + H+ + Lipoprotein in the cytosol. apolipoprotein N-acyltransferase (phosphatidylglycerol, periplasm), encoded by Aeromonas_bestiarum_S12_bc12__testmultiplegenomes.RAST.CDS.1013.
- 1,6-anhydrous-N-Acetylmuramyl-tripeptide + H2O → L-alanine-D-glutamate-meso-2,6-diaminoheptanedioate + 1,6-anhydrous-N-Acetylmuramate in the cytosol. anhydrous-N-Acetylmuramyl-tripeptide amidase, encoded by (Aeromonas_bestiarum_S12_bc12__testmultiplegenomes.RAST.CDS.3648 or Aeromonas_bestiarum_S12_bc12__testmultiplegenomes.RAST.CDS.388) or (Aeromonas_bestiarum_S12_bc12__testmultiplegenomes.RAST.CDS.3648 or Aeromonas_bestiarum_S12_bc12__testmultiplegenomes.RAST.CDS.3540).
- 1,6-anhydrous-N-Acetylmuramate + ATP + H2O → N-acetylmuramate 6-phosphate + ADP + H+ in the cytosol. 1,6-anhydrous-N-Acetylmuramate kinase, encoded by Aeromonas_bestiarum_S12_bc12__testmultiplegenomes.RAST.CDS.1138.
- 1,6-anhydrous-N-Acetylmuramyl-tetrapeptide + H2O → L-alanine-D-glutamate-meso-2,6-diaminoheptanedioate-D-alanine + 1,6-anhydrous-N-Acetylmuramate in the cytosol. anhydrous-N-Acetylmuramyl-tetrapeptide amidase, encoded by (Aeromonas_bestiarum_S12_bc12__testmultiplegenomes.RAST.CDS.3648 or Aeromonas_bestiarum_S12_bc12__testmultiplegenomes.RAST.CDS.388) or (Aeromonas_bestiarum_S12_bc12__testmultiplegenomes.RAST.CDS.3648 or Aeromonas_bestiarum_S12_bc12__testmultiplegenomes.RAST.CDS.3540).
- L-alanine-D-glutamate-meso-2,6-diaminoheptanedioate-D-alanine + ATP + UDP-N-acetylmuramate → ADP + H+ + phosphate + UDP-N-acetylmuramoyl-L-alanyl-D-gamma-glutamyl-meso-2,6-diaminopimelate-D-alanine in the cytosol. UDP-N-acetylmuramate:L-alanyl-gamma-D-glutamyl-meso-diaminopimelate-D-alanine ligase, encoded by Aeromonas_bestiarum_S12_bc12__testmultiplegenomes.RAST.CDS.684.
- Acetyl-CoA + D-Glucosamine 1-phosphate → N-Acetyl-D-glucosamine 1-phosphate + CoA + H+ in the cytosol. glucosamine-1-phosphate N-acetyltransferase (EC 2.3.1.157, 2.3.1.4), encoded by Aeromonas_bestiarum_S12_bc12__testmultiplegenomes.RAST.CDS.4449 and Aeromonas_bestiarum_S12_bc12__testmultiplegenomes.RAST.CDS.4449.
- ATP + Ammonium + Undecaprenyl-diphospho-N-acetylmuramoyl-(N-acetylglucosamine)-L-alanyl-D-glutamyl-L-lysyl-D-alanyl-D-alanine → ADP + H+ + phosphate + Undecaprenyl-diphospho-N-acetylmuramoyl-(N-acetylglucosamine)-L-alanyl-D-glutaminyl-L-lysyl-D-alanyl-D-alanine in the cytosol. glutamine synthetase (uaaAgld) (EC 6.3.1.2), encoded by Aeromonas_bestiarum_S12_bc12__testmultiplegenomes.RAST.CDS.4230.
- Glycerol 3-phosphate + fa6coa,Iso-C16:0 CoA Isohexadecanoyl-CoA ⇌ 1-hexadecanoyl-sn-glycerol 3-phosphate + CoA in the cytosol. Hexadecanoyl(palmitoyl)-glycerol-3-phosphate O-acyltransferase, encoded by Aeromonas_bestiarum_S12_bc12__testmultiplegenomes.RAST.CDS.4550 or Aeromonas_bestiarum_S12_bc12__testmultiplegenomes.RAST.CDS.4548 or Aeromonas_bestiarum_S12_bc12__testmultiplegenomes.RAST.CDS.4321 or Aeromonas_bestiarum_S12_bc12__testmultiplegenomes.RAST.CDS.4549.
- H2O + two disacharide linked murein units, pentapeptide crosslinked tetrapeptide (A2pm->D-ala) (middle of chain) ⇌ D-alanine + two disacharide linked murein units, tetrapeptide corsslinked tetrapeptide (A2pm->D-ala) (middle of chain) in the cytosol. murein D,D-carboxypeptidase (murein5px4p) (periplasm), encoded by Aeromonas_bestiarum_S12_bc12__testmultiplegenomes.RAST.CDS.1703 or Aeromonas_bestiarum_S12_bc12__testmultiplegenomes.RAST.CDS.1001.
- H2O + two linked disacharide pentapeptide and tetrapeptide murein units (uncrosslinked, middle of chain) ⇌ D-alanine + two linked disacharide tetrapeptide murein units (uncrosslinked, middle of chain) in the cytosol. murein D,D-carboxypeptidase (murein5p4p) (periplasm), encoded by Aeromonas_bestiarum_S12_bc12__testmultiplegenomes.RAST.CDS.1001 or Aeromonas_bestiarum_S12_bc12__testmultiplegenomes.RAST.CDS.1703.
- H2O + three disacharide linked murein units (tetrapeptide crosslinked tetrapeptide (A2pm->D-ala) & tetrapeptide corsslinked tetrapepti... <Preview truncated at 128 characters> ⇌ three disacharide linked murein units (tetrapeptide crosslinked tetrapeptide (A2pm->D-ala), one uncrosslinked tetrapaptide) (mid... <Preview truncated at 128 characters> in the cytosol. murein D,D-endopeptidase (murein4px4px4p) (periplasm), encoded by Aeromonas_bestiarum_S12_bc12__testmultiplegenomes.RAST.CDS.1001 or Aeromonas_bestiarum_S12_bc12__testmultiplegenomes.RAST.CDS.1703.
- D-Glucosamine 1-phosphate ⇌ D-Glucosamine 6-phosphate in the cytosol. phosphoglucosamine mutase (EC 5.4.2.10), encoded by Aeromonas_bestiarum_S12_bc12__testmultiplegenomes.RAST.CDS.957.
- Glycerol 3-phosphate + Stearoyl-CoA (n-C18:0CoA) → 1-octadecanoyl-sn-glycerol 3-phosphate + CoA in the cytosol. Stearoyl-glycerol-3-phosphate O-acyltransferase, encoded by Aeromonas_bestiarum_S12_bc12__testmultiplegenomes.RAST.CDS.4550 or Aeromonas_bestiarum_S12_bc12__testmultiplegenomes.RAST.CDS.4549 or Aeromonas_bestiarum_S12_bc12__testmultiplegenomes.RAST.CDS.4321 or Aeromonas_bestiarum_S12_bc12__testmultiplegenomes.RAST.CDS.4548.
- Glycerol 3-phosphate + Tetradecanoyl-CoA (n-C14:0CoA) ⇌ 1-tetradecanoyl-sn-glycerol 3-phosphate + CoA in the cytosol. Tetradecanoyl-CoA(myristoyl)-glycerol-3-phosphate O-acyltransferase, encoded by Aeromonas_bestiarum_S12_bc12__testmultiplegenomes.RAST.CDS.4321 or Aeromonas_bestiarum_S12_bc12__testmultiplegenomes.RAST.CDS.4549 or Aeromonas_bestiarum_S12_bc12__testmultiplegenomes.RAST.CDS.4548 or Aeromonas_bestiarum_S12_bc12__testmultiplegenomes.RAST.CDS.4550.
- dTDP-4-dehydro-6-deoxy-alpha-D-glucose(2-) → dTDP-4-dehydro-6-deoxy-L-mannose(2-) in the cytosol. DTDP-4-Dehydrorhamnose 3, 5-Epimerase (EC 5.1.3.13), encoded by Aeromonas_bestiarum_S12_bc12__testmultiplegenomes.RAST.CDS.1379.
- GDP-L-rhamnose + NADP+ ⇌ GDP-4-oxo-L-rhamnose + H+ + NADPH in the cytosol. dTDP-6-deoxy-L-mannose:NADP+ 4-oxidoreductase, encoded by Aeromonas_bestiarum_S12_bc12__testmultiplegenomes.RAST.CDS.1377.
- D-Alanyl-D-alanine + ATP + UDP-N-acetylmuramoyl-L-alanyl-gamma-D-glutamyl-L-lysine ⇌ ADP + H+ + phosphate + UDP-N-acetylmuramoyl-L-alanyl-gamma-D-glutamyl-L-lysyl-D-alanyl-D-alanine in the cytosol. UDP-N-acetylmuramoyl-L-alanyl-D-glutamyl-L-lysine:alanyl-D-alanine, encoded by Aeromonas_bestiarum_S12_bc12__testmultiplegenomes.RAST.CDS.366.
- UDP-N-acetylmuramoyl-L-alanyl-gamma-D-glutamyl-L-lysyl-D-alanyl-D-alanine + Undecaprenyl phosphate → Undecaprenyl-diphospho-N-acetylmuramoyl-L-alanyl-gamma-D-glutamyl-L-lysyl-D-alanyl-D-alanine + UMP in the cytosol. phospho-N-acetylmuramoyl-pentapeptide-transferase (gamma-glutamate) (EC 2.7.8.13), encoded by Aeromonas_bestiarum_S12_bc12__testmultiplegenomes.RAST.CDS.367.
- Undecaprenyl-diphospho-N-acetylmuramoyl-L-alanyl-gamma-D-glutamyl-L-lysyl-D-alanyl-D-alanine + UDP-N-acetyl-alpha-D-glucosamine(2-) → H+ + Undecaprenyl-diphospho-N-acetylmuramoyl-(N-acetylglucosamine)-L-alanyl-gamma-D-glutamyl-L-lysyl-D-alanyl-D-alanine + UDP in the cytosol. UDP-N-acetylglucosamine-N-acetylmuramyl-(pentapeptide)pyrophosphoryl-undecaprenol N-acetylglucosamine transferase (EC 2.4.1.227), encoded by Aeromonas_bestiarum_S12_bc12__testmultiplegenomes.RAST.CDS.370.
- ATP + Ammonium + Undecaprenyl-diphospho-N-acetylmuramoyl-(N-acetylglucosamine)-L-alanyl-gamma-D-glutamyl-L-lysyl-D-alanyl-D-alanine → ADP + H+ + phosphate + Undecaprenyl-diphospho-N-acetylmuramoyl-(N-acetylglucosamine)-L-alanyl-D-isoglutaminyl-L-lysyl-D-alanyl-D-alanine in the cytosol. glutamine synthetase (uaaGgla) (EC 6.3.1.2, 6.3.5.-), encoded by Aeromonas_bestiarum_S12_bc12__testmultiplegenomes.RAST.CDS.4230.
- H+ + NADPH + UDP-N-acetyl-3-O-(1-carboxyvinyl)-D-glucosamine → NADP+ + UDP-N-acetylmuramate in the cytosol. UDP-N-acetylenolpyruvoylglucosamine reductase (EC 1.3.1.98), encoded by Aeromonas_bestiarum_S12_bc12__testmultiplegenomes.RAST.CDS.174.
- L-alanine + ATP + UDP-N-acetylmuramate → ADP + H+ + phosphate + UDP-N-acetylmuramoyl-L-alanine in the cytosol. UDP-N-acetylmuramoyl-L-alanine synthetase (EC 6.3.2.8), encoded by Aeromonas_bestiarum_S12_bc12__testmultiplegenomes.RAST.CDS.371.
- ATP + D-Glutamate + UDP-N-acetylmuramoyl-L-alanine → ADP + H+ + phosphate + UDP-N-acetylmuramoyl-L-alanyl-D-glutamate in the cytosol. UDP-N-acetylmuramoyl-L-alanyl-D-glutamate synthetase (EC 6.3.2.9), encoded by Aeromonas_bestiarum_S12_bc12__testmultiplegenomes.RAST.CDS.368.
- meso-2,6-Diaminoheptanedioate + ATP + UDP-N-acetylmuramoyl-L-alanyl-D-glutamate → ADP + H+ + phosphate + UDP-N-acetylmuramoyl-L-alanyl-D-gamma-glutamyl-meso-2,6-diaminopimelate in the cytosol. UDP-N-acetylmuramoyl-L-alanyl-D-glutamyl-meso-2,6-diaminopimelate synthetase (EC 6.3.2.13), encoded by Aeromonas_bestiarum_S12_bc12__testmultiplegenomes.RAST.CDS.365.
- D-Alanyl-D-alanine + ATP + UDP-N-acetylmuramoyl-L-alanyl-D-gamma-glutamyl-meso-2,6-diaminopimelate → ADP + H+ + phosphate + UDP-N-acetylmuramoyl-L-alanyl-D-glutamyl-meso-2,6-diaminopimeloyl-D-alanyl-D-alanine in the cytosol. UDP-N-acetylmuramoyl-L-alanyl-D-glutamyl-meso-2,6-diaminopimeloyl-D-alanyl-D-alanine synthetase (EC 6.3.2.10), encoded by Aeromonas_bestiarum_S12_bc12__testmultiplegenomes.RAST.CDS.366.
- Undecaprenyl phosphate + UDP-N-acetylmuramoyl-L-alanyl-D-glutamyl-meso-2,6-diaminopimeloyl-D-alanyl-D-alanine → Undecaprenyl-diphospho-N-acetylmuramoyl-L-alanyl-D-glutamyl-meso-2,6-diaminopimeloyl-D-alanyl-D-alanine + UMP in the cytosol. phospho-N-acetylmuramoyl-pentapeptide-transferase (meso-2,6-diaminopimelate) (EC 2.7.8.13), encoded by Aeromonas_bestiarum_S12_bc12__testmultiplegenomes.RAST.CDS.367.
- UDP-N-acetyl-alpha-D-glucosamine(2-) + Undecaprenyl-diphospho-N-acetylmuramoyl-L-alanyl-D-glutamyl-meso-2,6-diaminopimeloyl-D-alanyl-D-alanine → H+ + Undecaprenyl-diphospho-N-acetylmuramoyl-(N-acetylglucosamine)-L-ala-D-glu-meso-2,6-diaminopimeloyl-D-ala-D-ala + UDP in the cytosol. UDP-N-acetylglucosamine-N-acetylmuramyl-(pentapeptide)pyrophosphoryl-undecaprenol N-acetylglucosamine transferase (EC 2.4.1.227), encoded by Aeromonas_bestiarum_S12_bc12__testmultiplegenomes.RAST.CDS.370.
- ATP + Ammonium + Undecaprenyl-diphospho-N-acetylmuramoyl-(N-acetylglucosamine)-L-ala-D-glu-meso-2,6-diaminopimeloyl-D-ala-D-ala → ADP + H+ + phosphate + Undecaprenyl-diphospho-N-acetylmuramoyl-(N-acetylglucosamine)-L-alanyl-D-glutaminyl-meso-2,6-diaminopimeloyl-D-alanyl-D-alanine in the cytosol. glutamine synthetase (uaagmda) (EC 6.3.1.2), encoded by Aeromonas_bestiarum_S12_bc12__testmultiplegenomes.RAST.CDS.4230.
- Peptidoglycan polymer (n-1 subunits) + H+ + Undecaprenyl-diphospho-N-acetylmuramoyl-(N-acetylglucosamine)-L-ala-D-glu-meso-2,6-diaminopimeloyl-D-ala-D-ala → Peptidoglycan polymer (n subunits) + CO2 + Undecaprenyl diphosphate in the cytosol. Peptidoglycan subunit synthesis, encoded by Aeromonas_bestiarum_S12_bc12__testmultiplegenomes.RAST.CDS.706 or Aeromonas_bestiarum_S12_bc12__testmultiplegenomes.RAST.CDS.1062.
- H2O + Undecaprenyl diphosphate → H+ + phosphate + Undecaprenyl phosphate in the cytosol. undecaprenyl-diphosphatase, encoded by Aeromonas_bestiarum_S12_bc12__testmultiplegenomes.RAST.CDS.101.
- 2-Octaprenyl-6-methoxy-1,4-benzoquinone + S-Adenosyl-L-methionine → 2-Octaprenyl-3-methyl-6-methoxy-1,4-benzoquinone + S-Adenosyl-L-homocysteine + H+ in the cytosol. URFGTT (EC 2.1.1.163, 2.1.1.201), encoded by Aeromonas_bestiarum_S12_bc12__testmultiplegenomes.RAST.CDS.4473.

Genes: Aeromonas_bestiarum_S12_bc12__testmultiplegenomes.RAST.CDS.3648, Aeromonas_bestiarum_S12_bc12__testmultiplegenomes.RAST.CDS.388, Aeromonas_bestiarum_S12_bc12__testmultiplegenomes.RAST.CDS.3540, Aeromonas_bestiarum_S12_bc12__testmultiplegenomes.RAST.CDS.1013, Aeromonas_bestiarum_S12_bc12__testmultiplegenomes.RAST.CDS.1138, Aeromonas_bestiarum_S12_bc12__testmultiplegenomes.RAST.CDS.4449, Aeromonas_bestiarum_S12_bc12__testmultiplegenomes.RAST.CDS.4230, Aeromonas_bestiarum_S12_bc12__testmultiplegenomes.RAST.CDS.4550, Aeromonas_bestiarum_S12_bc12__testmultiplegenomes.RAST.CDS.4548, Aeromonas_bestiarum_S12_bc12__testmultiplegenomes.RAST.CDS.4321, Aeromonas_bestiarum_S12_bc12__testmultiplegenomes.RAST.CDS.4549, Aeromonas_bestiarum_S12_bc12__testmultiplegenomes.RAST.CDS.1703, Aeromonas_bestiarum_S12_bc12__testmultiplegenomes.RAST.CDS.1001, Aeromonas_bestiarum_S12_bc12__testmultiplegenomes.RAST.CDS.367, Aeromonas_bestiarum_S12_bc12__testmultiplegenomes.RAST.CDS.706, Aeromonas_bestiarum_S12_bc12__testmultiplegenomes.RAST.CDS.1062, Aeromonas_bestiarum_S12_bc12__testmultiplegenomes.RAST.CDS.957, Aeromonas_bestiarum_S12_bc12__testmultiplegenomes.RAST.CDS.1379, Aeromonas_bestiarum_S12_bc12__testmultiplegenomes.RAST.CDS.1377, Aeromonas_bestiarum_S12_bc12__testmultiplegenomes.RAST.CDS.365, Aeromonas_bestiarum_S12_bc12__testmultiplegenomes.RAST.CDS.366, Aeromonas_bestiarum_S12_bc12__testmultiplegenomes.RAST.CDS.370, Aeromonas_bestiarum_S12_bc12__testmultiplegenomes.RAST.CDS.368, Aeromonas_bestiarum_S12_bc12__testmultiplegenomes.RAST.CDS.371, Aeromonas_bestiarum_S12_bc12__testmultiplegenomes.RAST.CDS.174, Aeromonas_bestiarum_S12_bc12__testmultiplegenomes.RAST.CDS.101, Aeromonas_bestiarum_S12_bc12__testmultiplegenomes.RAST.CDS.684, Aeromonas_bestiarum_S12_bc12__testmultiplegenomes.RAST.CDS.4473

Subsystem: Cell wall biosynthesis